Path2Models BMID000000140574: Steroid biosynthesis
Organism: Acidovorax sp. (strain JS42)
3 reactions and 2 genes.
The model assigns no subsystems; reactions are grouped by the KEGG pathway of their KEGG reaction, so a group may be only a fragment of its pathway. Arrows are two-way because the pipeline did not curate directions.

1. farnesyl-diphosphate:farnesyl-diphosphate farnesyltransferase (MNXR59177_i), EC 2.5.1.-, 2.5.1.103, 2.5.1.21, 2.5.1.96
   2 Farnesyl diphosphate <=> diphosphate(3-) + presqualene diphosphate  (intracellular)
   Genes: MetaCyc_GHWE_1218_MONOMER or MetaCyc_GHWE_1215_MONOMER
   KEGG R00702

2. presqualene-diphosphate diphosphate-lyase (reducing, squalene-forming) (MNXR8602_i), EC 1.3.1.-, 1.3.1.96, 2.5.1.21
   H(+) + presqualene diphosphate + NADPH <=> diphosphate(3-) + squalene + NADP(+)  (intracellular)
   Genes: MetaCyc_GHWE_1218_MONOMER or MetaCyc_GHWE_1215_MONOMER
   KEGG R02872

3. squalene,NADPH:oxygen oxidoreductase (2,3-epoxidizing) (MNXR4898_i), EC 1.14.13.132, 1.14.99.7
   H(+) + squalene + dioxygen + NADPH <=> (S)-2,3-epoxysqualene + H2O + NADP(+)  (intracellular)
   KEGG R02874

Genes: MetaCyc_GHWE_1218_MONOMER, MetaCyc_GHWE_1215_MONOMER